EMBL GEMs Legionella anisa FDAARGOS 200: Sterol Biosynthesis
Organism: Legionella anisa FDAARGOS 200
3 reactions and 1 gene.
The model file names no subsystems; reactions are grouped by the subsystem or pathway that their identifiers have in BiGG, VMH, KEGG or MetaCyc, so a group may be only a fragment of its pathway.

reaction | equation | compartment | EC | gene rule | PMID
MEVK3: Mevalonate kinase  gtp | GTP + R Mevalonate → GDP + H+ + R 5 Phosphomevalonate | cytosol | 2.7.1.36 | - | -
PMEVK: Phosphomevalonate kinase | ATP + R 5 Phosphomevalonate → ADP + R 5 Diphosphomevalonate | cytosol | 2.7.4.2 | - | -
DPMVD: Diphosphomevalonate decarboxylase | ATP + R 5 Diphosphomevalonate → ADP + CO2 + Isopentenyl diphosphate + Phosphate | cytosol | 4.1.1.33 | DLD14_RS13740 | -